Protein homeostasis > proteolysis > aspartic-type peptidase activities > A1-class protease (Pepsin)
Arabidopsis thaliana, MapMan bin assignment (MapMan store resource 532)

Identifier: 19.4.3.1
Parent bin: Protein homeostasis > proteolysis > aspartic-type peptidase activities

Genes assigned to this bin (70):
AT2G28010, AT1G08210, AT5G24820, AT5G19100, AT5G07030, AT3G51350, AT4G30030, AT3G51360, AT4G04985, AT1G05840, AT3G61820, AT1G77480, AT1G31450, AT5G45120, APA1, AT2G42980, AT5G43100, AT5G10770, CDR1, AT4G16563, AT4G30040, NANA, AT5G19110, AT1G64830, AT4G33490,
AT3G50050, AT1G09750, AT4G22050, AT1G79720, AT5G19120, AT3G42550, AT5G48430, AT1G44130, AT2G28220, AT3G02740, AT1G03220, AT5G37540, AT2G28225, PCS1, AT5G22850, AT3G52500, AT3G51340, UND, AT1G49050, AT2G35615, AT1G69100, AT3G51330, AT4G04460, AT2G39710, AT3G20015,
AT2G17760, AT1G65240, AT2G03200, AT3G25700, AT5G10080, AT1G25510, AT3G54400, AT2G36670, AT5G36260, AT1G66180, ASPG1, AT1G03230, AT1G01300, AT1G62290, AT2G28040, AT2G28030, AT3G59080, AT5G10760, AT2G23945, AT4G35880
